# Chromatin organisation > nucleosome remodeling > SWR1 chromatin remodeling complex > component ARP6

Organism: Selaginella moellendorffii
Source: MapMan bin assignment (PLAZA 5.0)

Genes assigned to this bin (1):
- SMO228G0125

Identifier: 12.4.4.4
Parent bin: Chromatin organisation > nucleosome remodeling > SWR1 chromatin remodeling complex
